Organism: Bordetella ansorpii. Proteins placed by automatic annotation (unreviewed entries).

Member: anhydro-N-acetylmuramic acid kinase (EC 2.7.1.170). Genes: anmK (SAMEA3906486_04326, A0A157SQV2)
  1,6-anhydro-N-acetyl-beta-muramate + ATP + H2O = N-acetyl-D-muramate 6-phosphate + ADP + H(+) [RHEA:24952]

Pathway: 1,6-anhydro-N-acetylmuramate degradation (amino-sugar metabolism) in Bordetella ansorpii.
